Organism: Methylobacterium mesophilicum SR1.6/6. Proteins placed by automatic annotation (unreviewed entries).

Sub-pathway: UMP from uracil
Step 1 of 1: uracil phosphoribosyltransferase (EC 2.4.2.9). Genes: upp (MMSR116_07815, A0A6B9G386)
  UMP + diphosphate = 5-phospho-alpha-D-ribose 1-diphosphate + uracil [RHEA:13017]

Pathway: UMP biosynthesis via salvage pathway (pyrimidine metabolism) in Methylobacterium mesophilicum SR1.6/6.
